EMBL GEMs Desulfatirhabdium butyrativorans DSM 18734: Glycine and Serine Metabolism
Organism: Desulfatirhabdium butyrativorans DSM 18734
7 reactions and 6 genes.
The model file names no subsystems; reactions are grouped by the subsystem or pathway that their identifiers have in BiGG, VMH, KEGG or MetaCyc, so a group may be only a fragment of its pathway.

1. D-serine dehydrogenase (DSERDHr)
   NADP+ + D-Serine ⇌ 2-Aminomalonate semialdehyde + H+ + NADPH  (cytosol)
   Genes: WP_028324279.1

2. L-serine dehydrogenase (LSERDHr), EC 1.1.1.276
   NADP+ + L-Serine ⇌ 2-Aminomalonate semialdehyde + H+ + NADPH  (cytosol)
   Genes: WP_028324279.1

3. Glycine hydroxymethyltransferase, reversible (GHMT2r), EC 2.1.2.1
   L-Serine + 5,6,7,8-Tetrahydrofolate ⇌ Glycine + H2O + 5,10-Methylenetetrahydrofolate  (cytosol)
   Genes: WP_028325939.1

4. Glycerate kinase (GLYCK2), EC 2.7.1.31
   ATP + (R)-Glycerate → D-Glycerate 2-phosphate + ADP + H+  (cytosol)
   Genes: WP_084503036.1

5. Phosphoglycerate dehydrogenase (PGCD), EC 1.1.1.95
   3-Phospho-D-glycerate + NAD+ → 3-Phosphohydroxypyruvate + H+ + NADH  (cytosol)
   Genes: WP_028324400.1

6. Phosphoserine transaminase (PSERT), EC 2.6.1.52
   3-Phosphohydroxypyruvate + L-Glutamate → 2-Oxoglutarate + O-Phospho-L-serine  (cytosol)
   Genes: WP_028324808.1

7. L-threonine dehydrogenase (THRD), EC 1.1.1.103
   NAD+ + L-Threonine → L-2-Amino-3-oxobutanoate + H+ + NADH  (cytosol)
   Genes: WP_028324521.1

Genes: WP_028324279.1, WP_028325939.1, WP_084503036.1, WP_028324400.1, WP_028324808.1, WP_028324521.1